Organism: Planktothrix paucivesiculata PCC 9631. Proteins placed by automatic annotation (unreviewed entries).

Sub-pathway: S-adenosylmethioninamine from S-adenosyl-L-methionine
Step 1 of 1: adenosylmethionine decarboxylase (EC 4.1.1.50). Genes: speH (PL9631_900004, A0A7Z9C037)
  S-adenosyl-L-methionine + H(+) = S-adenosyl 3-(methylsulfanyl)propylamine + CO2 [RHEA:15981]

Pathway: S-adenosylmethioninamine biosynthesis (amine and polyamine biosynthesis) in Planktothrix paucivesiculata PCC 9631.
